A KEGG organism pathway
Organism: Paenibacillus stellifer (Prokaryotes > Bacteria > Bacilli > Paenibacillus)
Projected from a reference pathway through KEGG orthologs, so not all of it need apply to this organism.
Only part of this genome's gene assignments is listed here.

## Reaction sequence 1
1) Uracil <=> 5,6-Dihydrouracil. 5,6-Dihydrouracil + NAD+ <=> Uracil + NADH + H+ (R00977, EC 1.3.1.1). Catalysed by dihydropyrimidine dehydrogenase (NAD+) subunit PreT: PSTEL_25720; dihydropyrimidine dehydrogenase (NAD+) subunit PreA: PSTEL_25715.
2) 5,6-Dihydrouracil <=> 3-Ureidopropionate. 5,6-Dihydrouracil + H2O <=> 3-Ureidopropionate (R02269, EC 3.5.2.2). Catalysed by dihydropyrimidinase: PSTEL_25710.
3) 3-Ureidopropionate <=> beta-Alanine. 3-Ureidopropionate + H2O <=> beta-Alanine + CO2 + Ammonia (R00905, EC 3.5.1.6). Catalysed by beta-ureidopropionase / N-carbamoyl-L-amino-acid hydrolase: PSTEL_01700.
4) New starting compound: Thymine => (R)-5,6-Dihydrothymine. (R)-5,6-Dihydrothymine + NAD+ <=> Thymine + NADH + H+ (R11026, EC 1.3.1.1). Catalysed by dihydropyrimidine dehydrogenase (NAD+) subunit PreT: PSTEL_25720; dihydropyrimidine dehydrogenase (NAD+) subunit PreA: PSTEL_25715.
5) (R)-5,6-Dihydrothymine => (R)-3-Ureidoisobutyrate. (R)-5,6-Dihydrothymine + H2O <=> (R)-3-Ureidoisobutyrate (R03055, EC 3.5.2.2). Catalysed by dihydropyrimidinase: PSTEL_25710.
6) (R)-3-Ureidoisobutyrate => (R)-3-Amino-2-methylpropanoate. (R)-3-Ureidoisobutyrate + H2O <=> (R)-3-Amino-2-methylpropanoate + CO2 + Ammonia (R04666, EC 3.5.1.6). Catalysed by beta-ureidopropionase / N-carbamoyl-L-amino-acid hydrolase: PSTEL_01700.

## Further reactions
* 3-Oxopropanoate => Acetyl-CoA. 3-Oxopropanoate + CoA + NAD+ <=> Acetyl-CoA + CO2 + NADH + H+ (R00705, EC 1.2.1.18, 1.2.1.27). Catalysed by malonate-semialdehyde dehydrogenase (acetylating) / methylmalonate-semialdehyde dehydrogenase: PSTEL_25735.
* 3-Oxopropanoate => Acetyl-CoA. 3-Oxopropanoate + CoA + NADP+ <=> Acetyl-CoA + CO2 + NADPH + H+ (R00706, EC 1.2.1.18). Catalysed by malonate-semialdehyde dehydrogenase (acetylating) / methylmalonate-semialdehyde dehydrogenase: PSTEL_25735.
* beta-Alanine => Pantothenate. ATP + (R)-Pantoate + beta-Alanine <=> AMP + Diphosphate + Pantothenate (R02473, EC 6.3.2.1). Catalysed by pantoate--beta-alanine ligase: PSTEL_17340.
* L-Aspartate => beta-Alanine. L-Aspartate <=> beta-Alanine + CO2 (R00489, EC 4.1.1.11). Catalysed by aspartate 1-decarboxylase: PSTEL_17335.
* 3-Aminopropanal => beta-Alanine. 3-Aminopropanal + NAD+ + H2O <=> beta-Alanine + NADH + H+ (R00904, EC 1.2.1.3). Catalysed by aldehyde dehydrogenase (NAD+): PSTEL_05215.
* 4-Aminobutyraldehyde => 4-Aminobutanoate. 4-Aminobutyraldehyde + NAD+ + H2O <=> 4-Aminobutanoate + NADH + H+ (R02549, EC 1.2.1.3). Catalysed by aldehyde dehydrogenase (NAD+): PSTEL_05215.

The pathway described above: beta-Alanine metabolism - Paenibacillus stellifer
KEGG pathway pste00410
Class: Metabolism > Metabolism of other amino acids

## Modules complete in this genome
* Pyrimidine degradation, uracil => beta-alanine, thymine => 3-aminoisobutanoate (M00046)
